A KEGG organism pathway
Organism: Thalassococcus sp. S3 (Prokaryotes > Bacteria > Alphaproteobacteria > Thalassococcus)
Derived from the reference map by orthology, which does not show that the pathway is active here.

[Interactions and regulation (reference wiring, genes placed by orthology)]
- Orthophosphate is linked to CFI11_11740 [phoR] (relation type not given).
- CFI11_11740 [phoR] activates phoB by phosphorylation.
- phoB induces expression of CFI11_04495 [ALP].
- Potassium cation is linked to CFI11_12900 [envZ] (relation type not given).
- CFI11_12900 [envZ] activates CFI11_00735 [ompR] by phosphorylation.
- CFI11_22085 [tctE] activates CFI11_22080 [tctD] by phosphorylation.
- CFI11_22080 [tctD] induces expression of CFI11_01750 [tctA] group (CFI11_01750 [tctA], CFI11_02910 [tctA], CFI11_05300 [tctA], CFI11_19860 [tctA], CFI11_20015 [tctA], CFI11_22065 [tctA]), CFI11_01755 [tctB] group (CFI11_01755 [tctB], CFI11_05295 [tctB], CFI11_20020 [tctB], CFI11_22070 [tctB]) and CFI11_01760 [tctC] group (CFI11_01760 [tctC], CFI11_02900 [tctC], CFI11_05290 [tctC], CFI11_19870 [tctC], CFI11_20025 [tctC], CFI11_22075 [tctC]).
- CFI11_20625 [glnD] activates CFI11_15945 [glnB]/CFI11_18255 [glnB].
- CFI11_15945 [glnB]/CFI11_18255 [glnB] activates CFI11_10960 [glnL].
- CFI11_10960 [glnL] activates CFI11_10965 [glnG] by phosphorylation.
- CFI11_10965 [glnG] induces expression of glnA group (glnA, CFI11_05155 [glnA], CFI11_16340 [glnA], CFI11_16350 [glnA], CFI11_17530 [glnA]).
- Nitrogen is linked to CFI11_10960 [glnL] and CFI11_10970 [ntrY] (relation type not given).
- CFI11_10970 [ntrY] activates CFI11_10975 [ntrX] by phosphorylation.
- Succinate/(S)-Malate/L-Aspartate is linked to CFI11_09375 [dctB]/CFI11_12815 [dctB]/CFI11_19055 [dctB] (relation type not given).
- CFI11_09375 [dctB]/CFI11_12815 [dctB]/CFI11_19055 [dctB] activates CFI11_09380 [dctD]/CFI11_19060 [dctD] by phosphorylation.
- CFI11_02205 [chvG] activates CFI11_02200 [chvI] by phosphorylation.
- CFI11_11240 [cckA] activates CFI11_12090 [chpT] by phosphorylation.
- CFI11_12090 [chpT] activates CFI11_10775 [ctrA] by phosphorylation.
- CFI11_08030 [pleD] is linked to 3',5'-Cyclic diGMP (relation type not given).
- CFI11_00110 [regB] activates CFI11_00120 [regA] by phosphorylation.
- CFI11_00120 [regA] induces expression of CFI11_03355 [pucB], CFI11_23585 [pufM] group (CFI11_23585 [pufM], CFI11_23580 [pufL], CFI11_23575 [pufA], CFI11_23570 [pufB]), puhA, CFI11_14430 [CYC]/CFI11_20065 [CYC]/CFI11_23905 [CYC], petA, CFI11_22860 [CYTB], CFI11_22855 [CYC1], ccoN, ccoO, CFI11_03735 [ccoQ], ccoP, CFI11_21300 [cydA] and CFI11_21295 [cydB].

[Genes]
- CFI11_11740: two-component sensor histidine kinase [K07636; EC 2.7.13.3]
- phoB (CFI11_11770): phosphate regulon transcriptional regulatory protein PhoB [K07657]
- CFI11_04495: alkaline phosphatase [K01077; EC 3.1.3.1]
- CFI11_00710: alkaline phosphatase [K01113; EC 3.1.3.1]
- CFI11_11745: phosphonate ABC transporter substrate-binding protein [K02040]
- CFI11_23195: cell envelope biogenesis protein OmpA [K02040]
- CFI11_12900: two-component sensor histidine kinase [K07638; EC 2.7.13.3]
- CFI11_00735: DNA-binding response regulator [K07659]
- CFI11_16170: serine protease [K04771; EC 3.4.21.107]
- CFI11_00590: flagellin [K02406]
- motA (CFI11_00490): flagellar motor stator protein MotA [K02556]
- CFI11_22085: HAMP domain-containing histidine kinase [K07649; EC 2.7.13.3]
- CFI11_22080: DNA-binding response regulator [K07774]
- CFI11_01750: transporter [K07793]
- CFI11_02910: transporter [K07793]
- CFI11_05300: hypothetical protein [K07793]
- CFI11_19860: tricarboxylate transporter [K07793]
- CFI11_20015: C4-dicarboxylate ABC transporter permease [K07793]
- CFI11_22065: tripartite tricarboxylate transporter TctA [K07793]
- CFI11_01755: hypothetical protein [K07794]
- CFI11_05295: hypothetical protein [K07794]
- CFI11_20020: hypothetical protein [K07794]
- CFI11_22070: hypothetical protein [K07794]
- CFI11_01760: tricarboxylate transport protein TctC [K07795]
- CFI11_02900: transporter [K07795]
- CFI11_05290: transporter [K07795]
- CFI11_19870: hypothetical protein [K07795]
- CFI11_20025: transporter [K07795]
- CFI11_22075: tripartite tricarboxylate transporter substrate-binding protein [K07795]
- CFI11_11155: heme A synthase [K02259; EC 1.17.99.9]
- CFI11_01010: chromosomal replication initiation protein DnaA [K02313]
- CFI11_00375: D-alanine--poly(phosphoribitol) ligase [K03367; EC 6.1.1.13]
- CFI11_00385: alanine-phosphoribitol ligase [K03367; EC 6.1.1.13]
- CFI11_12840: hypothetical protein [K14205; EC 2.3.2.3]
- CFI11_02205: histidine kinase [K14980; EC 2.7.13.3]
- CFI11_02200: DNA-binding response regulator [K14981]
- CFI11_06320: GDP-mannose dehydrogenase [K00066; EC 1.1.1.132]
- CFI11_06490: nucleotide sugar dehydrogenase [K00066; EC 1.1.1.132]
- CFI11_06330: DNA-binding response regulator [K07684]
- CFI11_09595: DNA-binding response regulator [K07684]
- CFI11_18795: fatty acid desaturase [K10255; EC 1.14.19.23, 1.14.19.45]
- CFI11_17235: hypothetical protein [K02651]
- cpaB (CFI11_17240): Flp pilus assembly protein CpaB [K02279]
- CFI11_17245: general secretion pathway protein [K02280]
- CFI11_17255: pilus assembly protein CpaE [K02282]
- CFI11_17260: type II secretion system protein E [K02283; EC 7.4.2.8]
- CFI11_17265: pilus assembly protein TadB [K12510]
- CFI11_17270: pilus assembly protein TadC [K12511]
- CFI11_20625: [protein-PII] uridylyltransferase [K00990; EC 2.7.7.59]
- CFI11_15945: transcriptional regulator [K04751]
- CFI11_18255: transcriptional regulator [K04751]
- CFI11_10960: PAS domain-containing sensor histidine kinase [K07708; EC 2.7.13.3]
- CFI11_10965: nitrogen regulation protein NR(I) [K07712]
- CFI11_05155: glutamine synthetase [K01915; EC 6.3.1.2]
- glnA (CFI11_15950): type I glutamate--ammonia ligase [K01915; EC 6.3.1.2]
- CFI11_16340: glutamine synthetase [K01915; EC 6.3.1.2]
- CFI11_16350: glutamine synthetase [K01915; EC 6.3.1.2]
- CFI11_17530: glutamine synthetase [K01915; EC 6.3.1.2]
- CFI11_10970: PAS domain-containing sensor histidine kinase [K13598; EC 2.7.13.3]
- CFI11_10975: sigma-54-dependent Fis family transcriptional regulator [K13599]
- CFI11_00980: acetyl-CoA acetyltransferase [K00626; EC 2.3.1.9]
- CFI11_04185: acetyl-CoA acetyltransferase [K00626; EC 2.3.1.9]
- CFI11_07450: acetyl-CoA acetyltransferase [K00626; EC 2.3.1.9]
- CFI11_21530: acetyl-CoA acetyltransferase [K00626; EC 2.3.1.9]
- CFI11_09375: C4-dicarboxylate ABC transporter [K10125; EC 2.7.13.3]
- CFI11_12815: two-component system sensor histidine kinase [K10125; EC 2.7.13.3]
- CFI11_19055: sensor histidine kinase [K10125; EC 2.7.13.3]
- CFI11_09380: sigma-54-dependent Fis family transcriptional regulator [K10126]
- CFI11_19060: Fis family transcriptional regulator [K10126]
- CFI11_04910: PAS domain S-box protein [K13924; EC 2.1.1.80, 3.1.1.61]
- CFI11_17670: histidine kinase [K13924; EC 2.1.1.80, 3.1.1.61]
- CFI11_08030: diguanylate cyclase response regulator [K02488; EC 2.7.7.65]
- CFI11_11240: hybrid sensor histidine kinase/response regulator [K13587; EC 2.7.13.3]
- CFI11_12090: histidine phosphotransferase [K13588]
- CFI11_10775: DNA-binding response regulator [K13584]
- CFI11_01210: C4-dicarboxylate ABC transporter substrate-binding protein [K11688]
- CFI11_03220: ABC transporter substrate-binding protein [K11688]
- CFI11_04645: C4-dicarboxylate ABC transporter substrate-binding protein [K11688]
- CFI11_05335: C4-dicarboxylate ABC transporter permease [K11688]
- CFI11_07565: C4-dicarboxylate ABC transporter substrate-binding protein [K11688]
- CFI11_09385: C4-dicarboxylate ABC transporter [K11688]
- CFI11_09605: ABC transporter substrate-binding protein [K11688]
- CFI11_14315: C4-dicarboxylate ABC transporter substrate-binding protein [K11688]
- CFI11_15370: hypothetical protein [K11688]
- CFI11_18515: C4-dicarboxylate ABC transporter substrate-binding protein [K11688]
- CFI11_18690: TRAP transporter substrate-binding protein DctP [K11688]
- CFI11_20820: C4-dicarboxylate ABC transporter [K11688]
- CFI11_21045: hypothetical protein [K11688]
- CFI11_22045: C4-dicarboxylate ABC transporter [K11688]
- CFI11_22825: C4-dicarboxylate ABC transporter substrate-binding protein [K11688]
- CFI11_24195: C4-dicarboxylate ABC transporter substrate-binding protein [K11688]
- CFI11_24300: C4-dicarboxylate ABC transporter substrate-binding protein [K11688]
- CFI11_01215: C4-dicarboxylate ABC transporter substrate-binding protein [K11689]
- CFI11_03225: C4-dicarboxylate ABC transporter substrate-binding protein [K11689]
- CFI11_04640: C4-dicarboxylate ABC transporter permease [K11689]
- CFI11_05330: hypothetical protein [K11689]
- CFI11_07560: ABC transporter substrate-binding protein [K11689]
- CFI11_09390: TRAP transporter permease DctQ [K11689]
- CFI11_14310: C4-dicarboxylate ABC transporter permease [K11689]
- CFI11_18520: C4-dicarboxylate ABC transporter permease [K11689]
- CFI11_18685: hypothetical protein [K11689]
- CFI11_20815: C4-dicarboxylate ABC transporter permease [K11689]
- CFI11_21050: hypothetical protein [K11689]
- CFI11_22040: C4-dicarboxylate ABC transporter permease [K11689]
- CFI11_22820: C4-dicarboxylate ABC transporter permease [K11689]
- CFI11_24200: TRAP transporter permease DctQ [K11689]
- CFI11_24305: C4-dicarboxylate ABC transporter substrate-binding protein [K11689]
- CFI11_01220: C4-dicarboxylate ABC transporter permease [K11690]
- CFI11_03230: C4-dicarboxylate ABC transporter [K11690]
- CFI11_04635: C4-dicarboxylate ABC transporter permease [K11690]
- CFI11_05325: C4-dicarboxylate ABC transporter permease [K11690]
- CFI11_07555: C4-dicarboxylate ABC transporter permease [K11690]
- CFI11_09395: C4-dicarboxylate ABC transporter permease [K11690]
- CFI11_14305: C4-dicarboxylate ABC transporter permease [K11690]
- CFI11_18525: C4-dicarboxylate ABC transporter permease [K11690]
- CFI11_18680: TRAP transporter permease DctM [K11690]
- CFI11_20810: C4-dicarboxylate ABC transporter permease [K11690]
- CFI11_21055: C4-dicarboxylate ABC transporter permease [K11690]
- CFI11_22035: C4-dicarboxylate ABC transporter permease [K11690]
- CFI11_22815: C4-dicarboxylate ABC transporter permease [K11690]
- CFI11_24205: C4-dicarboxylate ABC transporter permease [K11690]
- CFI11_24310: C4-dicarboxylate ABC transporter permease [K11690]
- CFI11_08170: cyclic nucleotide-binding protein [K10914]
- CFI11_08585: hypothetical protein [K10914]
- CFI11_22850: Crp/Fnr family transcriptional regulator [K10914]
- CFI11_00110: two-component sensor histidine kinase [K15011; EC 2.7.13.3]
- CFI11_00120: two-component system response regulator [K15012]
- CFI11_03355: light-harvesting protein [K08939]
- CFI11_23585: photosynthetic reaction center subunit M [K08929]
- CFI11_23580: photosynthetic reaction center subunit L [K08928]
- CFI11_23575: light-harvesting protein [K08926]
- CFI11_23570: light-harvesting protein [K08927]
- puhA (CFI11_23870): photosynthetic reaction center subunit H [K13991]
- petA (CFI11_22865): ubiquinol-cytochrome c reductase iron-sulfur subunit [K00411; EC 7.1.1.8]
- CFI11_22860: cytochrome b [K00412]
- CFI11_22855: cytochrome c1 [K00413]
- CFI11_14430: cytochrome C [K08738]
- CFI11_20065: cytochrome c family protein [K08738]
- CFI11_23905: cytochrome C [K08738]
- ccoN (CFI11_03725): cytochrome-c oxidase, cbb3-type subunit I [K00404; EC 7.1.1.9]
- ccoO (CFI11_03730): cytochrome-c oxidase, cbb3-type subunit II [K00405]
- CFI11_03735: CcoQ/FixQ family Cbb3-type cytochrome c oxidase assembly chaperone [K00407]
- ccoP (CFI11_03740): cytochrome-c oxidase, cbb3-type subunit III [K00406]
- CFI11_21300: cytochrome ubiquinol oxidase subunit I [K00425; EC 7.1.1.7]
- CFI11_21295: cytochrome BD ubiquinol oxidase subunit II [K00426; EC 7.1.1.7]
- CFI11_16875: transporter [K12340]
- CFI11_08335: sugar ABC transporter substrate-binding protein [K01991]
- CFI11_14845: hypothetical protein [K01991]
- CFI11_23700: polysaccharide biosynthesis protein [K01991]
- CFI11_07270: phosphotyrosine protein phosphatase [K25307; EC 3.1.3.48]
- CFI11_15155: hypothetical protein [K07165]
- CFI11_23360: histidine kinase [K20976]

The pathway described above: Two-component system - Thalassococcus sp. S3
KEGG pathway thaa02020
Class: Environmental Information Processing > Signal transduction

Two-component signal transduction systems enable bacteria to sense, respond, and adapt to changes in their environment or in their intracellular state. Each two-component system consists of a sensor protein-histidine kinase (HK) and a response regulator (RR). In the prototypical two-component pathway, the sensor HK phosphorylates its own conserved His residue in response to a signal(s) in the environment. Subsequently, the phosphoryl group of HK is transferred onto a specific Asp residue on the RR. The activated RR can then effect changes in cellular physiology, often by regulating gene expression. Two-component pathways thus often enable cells to sense and respond to stimuli by inducing changes in transcription.
